A KEGG organism pathway
Organism: Candidatus Rhabdochlamydia oedothoracis (Prokaryotes > Bacteria > Chlamydiota > Rhabdochlamydia)
The steps and any description are KEGG's general ones. This genome's genes are matched to them by orthology.

[Interactions and regulation (reference wiring, genes placed by orthology)]
* RHABOEDO_000413 [lpxA] activates KDO2-lipid A.

[Genes]
* RHABOEDO_001358: Periplasmic pH-dependent serine endoprotease DegQ [K04771; EC 3.4.21.107]
* RHABOEDO_000964: Cyclophilin type peptidyl-prolyl cis-trans isomerase/CLD [K03767; EC 5.2.1.8]
* RHABOEDO_001213: Outer membrane efflux protein [K12340]
* RHABOEDO_000413: Acyl-[acyl-carrier-protein]--UDP-N-acetylglucosamine O-acyltransferase [K00677; EC 2.3.1.129]

Name of this pathway: Cationic antimicrobial peptide (CAMP) resistance - Candidatus Rhabdochlamydia oedothoracis
KEGG pathway rhaw01503
Class: Human Diseases > Drug resistance: antimicrobial
